A KEGG organism pathway
Organism: Puma concolor (puma) (Eukaryotes > Animals > Mammals > Carnivora)
Genes are placed on KEGG's reference pathway by orthology. The organism may not use every step.

[Reactions]
  Sulfate <=> Adenylyl sulfate. ATP + Sulfate <=> Diphosphate + Adenylyl sulfate (R00529, EC 2.7.7.4). Catalysed by 3'-phosphoadenosine 5'-phosphosulfate synthase: PAPSS2 (112851498), PAPSS1 (112858078).
  Adenylyl sulfate => 3'-Phosphoadenylyl sulfate. ATP + Adenylyl sulfate <=> ADP + 3'-Phosphoadenylyl sulfate (R00509, EC 2.7.1.25). Catalysed by 3'-phosphoadenosine 5'-phosphosulfate synthase: PAPSS2, PAPSS1.
  3'-Phosphoadenylyl sulfate => Adenylyl sulfate. 3'-Phosphoadenylyl sulfate + H2O <=> Adenylyl sulfate + Orthophosphate (R00508, EC 3.1.3.7). Catalysed by 3'(2'), 5'-bisphosphate nucleotidase: BPNT1 (112864816); Golgi-resident PAP phosphatase: BPNT2 (112859357).
  Sulfite => Sulfate. Sulfite + Oxygen + H2O <=> Sulfate + Hydrogen peroxide (R00533, EC 1.8.3.1). Catalysed by sulfite oxidase: SUOX (112863753).
  Hydrogen sulfide => S-Sulfanylglutathione. Hydrogen sulfide + Glutathione + Quinone <=> S-Sulfanylglutathione + Hydroquinone (R11929, EC 1.8.5.8). Catalysed by eukaryotic sulfide quinone oxidoreductase: SQOR (112855087).
  S-Sulfanylglutathione => Sulfite. S-Sulfanylglutathione + Oxygen + H2O <=> Glutathione + Sulfite (R08678, EC 1.13.11.18). Catalysed by sulfur dioxygenase: ETHE1 (112851342).
  Methanethiol => Hydrogen sulfide. Methanethiol + Oxygen + H2O <=> Hydrogen sulfide + Formaldehyde + Hydrogen peroxide (R01851, EC 1.8.3.4). Catalysed by methanethiol oxidase: SELENBP1 (112872091).
  Thiosulfate => Sulfite. Thiosulfate + Cyanide ion <=> Sulfite + Thiocyanate (R01931, EC 2.8.1.1). Catalysed by thiosulfate/3-mercaptopyruvate sulfurtransferase: TST (112863351), MPST (112863461).

Name of this pathway: Sulfur metabolism - Puma concolor (puma)
KEGG pathway pcoo00920
Class: Metabolism > Energy metabolism
